EMBL GEMs Erwinia persicina NBRC 102418: Fatty Acid Metabolism
Organism: Erwinia persicina NBRC 102418
3 reactions and 4 genes.
The model file names no subsystems; reactions are grouped by the subsystem or pathway that their identifiers have in BiGG, VMH, KEGG or MetaCyc, so a group may be only a fragment of its pathway.

- ATP + 7 CoA + 6 FAD + 6 H2O + 6 NAD+ + Tetradecanoate (n-C14:0) => 7 Acetyl-CoA + AMP + 6 FADH2 + 6 H+ + 6 NADH + Diphosphate in the cytosol. Fatty acid oxidation (tetradecanoate), encoded by WP_062746177.1 and WP_062747957.1 and WP_062748673.1 and WP_062748675.1.
- ATP + 8 CoA + 7 FAD + 7 H2O + Hexadecanoate (n-C16:0) + 7 NAD+ => 8 Acetyl-CoA + AMP + 7 FADH2 + 7 H+ + 7 NADH + Diphosphate in the cytosol. Fatty acid oxidation (n-C16:0), encoded by WP_062746177.1 and WP_062747957.1 and WP_062748673.1 and WP_062748675.1.
- ATP + 9 CoA + 8 FAD + 8 H2O + 8 NAD+ + Octadecanoate (n-C18:0) => 9 Acetyl-CoA + AMP + 8 FADH2 + 8 H+ + 8 NADH + Diphosphate in the cytosol. Fatty acid oxidation (octadecanoate), encoded by WP_062746177.1 and WP_062747957.1 and WP_062748673.1 and WP_062748675.1.

Genes: WP_062746177.1, WP_062747957.1, WP_062748673.1, WP_062748675.1